Organism: Fragaria vesca. PlantSEED functional roles with their genes and reactions; genes were assigned by protein similarity to curated Arabidopsis enzymes.

NAD-dependent malic enzyme (EC 1.1.1.38)
  genes: mrna03093.1-v1.0-hybrid, mrna19100.1-v1.0-hybrid
  NAD + L-Malate <=> NADH + CO2 + Pyruvate
Dihydrolipoamide acetyltransferase component of pyruvate dehydrogenase complex (EC 2.3.1.12)
  genes: mrna23411.1-v1.0-hybrid, mrna07497.1-v1.0-hybrid, mrna03761.1-v1.0-hybrid, mrna27473.1-v1.0-hybrid
  NAD + CoA + Pyruvate <=> NADH + CO2 + Acetyl-CoA
Dihydrolipoamide dehydrogenase of pyruvate dehydrogenase complex (EC 1.8.1.4)
  genes: mrna05154.1-v1.0-hybrid
  NAD + CoA + Pyruvate <=> NADH + CO2 + Acetyl-CoA
Pyruvate dehydrogenase E1 component alpha subunit (EC 1.2.4.1)
  genes: mrna00732.1-v1.0-hybrid, mrna18624.1-v1.0-hybrid
  NAD + CoA + Pyruvate <=> NADH + CO2 + Acetyl-CoA
Pyruvate dehydrogenase E1 component beta subunit (EC 1.2.4.1)
  genes: mrna30622.1-v1.0-hybrid
  NAD + CoA + Pyruvate <=> NADH + CO2 + Acetyl-CoA
Citrate synthase (si) (EC 2.3.3.1)
  genes: mrna00583.1-v1.0-hybrid, mrna26778.1-v1.0-hybrid
  CoA + H+ + Citrate <=> H2O + Acetyl-CoA + Oxaloacetate
Malate dehydrogenase (EC 1.1.1.37)
  genes: mrna27180.1-v1.0-hybrid, mrna05605.1-v1.0-hybrid, mrna24680.1-v1.0-hybrid, mrna07348.1-v1.0-hybrid, mrna26017.1-v1.0-hybrid, mrna19712.1-v1.0-hybrid, mrna11464.1-v1.0-hybrid
  NAD + L-Malate <=> NADH + Oxaloacetate + H+
Succinyl-CoA ligase [ADP-forming] alpha chain (EC 6.2.1.5)
  genes: mrna09172.1-v1.0-hybrid
  ATP + CoA + Succinate <=> ADP + Phosphate + Succinyl-CoA
Succinyl-CoA ligase [ADP-forming] beta chain (EC 6.2.1.5)
  genes: mrna08289.1-v1.0-hybrid
  ATP + CoA + Succinate <=> ADP + Phosphate + Succinyl-CoA
2-oxoglutarate dehydrogenase E1 component (EC 1.2.4.2)
  genes: mrna26674.1-v1.0-hybrid, mrna26661.1-v1.0-hybrid, mrna26673.1-v1.0-hybrid
  NAD + CoA + 2-Oxoglutarate <=> NADH + CO2 + Succinyl-CoA
Dihydrolipoamide dehydrogenase of 2-oxoglutarate dehydrogenase (EC 1.8.1.4)
  genes: mrna05005.1-v1.0-hybrid
  NAD + CoA + 2-Oxoglutarate <=> NADH + CO2 + Succinyl-CoA
Dihydrolipoamide succinyltransferase component (E2) of 2-oxoglutarate dehydrogenase complex (EC 2.3.1.61)
  genes: mrna03335.1-v1.0-hybrid, mrna23955.1-v1.0-hybrid
  NAD + CoA + 2-Oxoglutarate <=> NADH + CO2 + Succinyl-CoA
Malate synthase (EC 2.3.3.9)
  genes: mrna06389.1-v1.0-hybrid
  CoA + H+ + L-Malate <=> H2O + Acetyl-CoA + Glyoxalate
Isocitrate lyase (EC 4.1.3.1), group II (plants and fungi)
  genes: mrna23920.1-v1.0-hybrid
  D-threo-Isocitric acid <=> Succinate + Glyoxalate
Fumarate hydratase class II (EC 4.2.1.2)
  genes: mrna11092.1-v1.0-hybrid, mrna11091.1-v1.0-hybrid
  L-Malate <=> H2O + Fumarate
Aconitate hydratase (EC 4.2.1.3)
  genes: mrna14541.1-v1.0-hybrid, mrna23775.1-v1.0-hybrid
  D-threo-Isocitric acid <=> H2O + cis-Aconitate
  Citrate <=> H2O + cis-Aconitate
Succinate dehydrogenase (ubiquinone) cytochrome b560 subunit SDH3/SDHC
  genes: mrna08031.1-v1.0-hybrid
  Succinate + Ubiquinone-8 => Fumarate + Ubiquinol-8
Succinate dehydrogenase (ubiquinone) flavoprotein subunit SDH1/SDHA (EC 1.3.5.1)
  genes: mrna14782.1-v1.0-hybrid
  Succinate + Ubiquinone-8 => Fumarate + Ubiquinol-8
Succinate dehydrogenase (ubiquinone) iron-sulfur subunit SDH2/SDHB (EC 1.3.5.1)
  genes: mrna16340.1-v1.0-hybrid
  Succinate + Ubiquinone-8 => Fumarate + Ubiquinol-8
Succinate dehydrogenase (ubiquinone) plant-specific subunit SDH5
  genes: mrna09076.1-v1.0-hybrid, mrna09071.1-v1.0-hybrid
  Succinate + Ubiquinone-8 => Fumarate + Ubiquinol-8
Succinate dehydrogenase (ubiquinone) plant-specific subunit SDH6
  genes: mrna27013.1-v1.0-hybrid
  Succinate + Ubiquinone-8 => Fumarate + Ubiquinol-8
Succinate dehydrogenase (ubiquinone) plant-specific subunit SDH7
  genes: mrna09477.1-v1.0-hybrid
  Succinate + Ubiquinone-8 => Fumarate + Ubiquinol-8
Pyruvate decarboxylase (EC 4.1.1.1)
  genes: mrna13476.1-v1.0-hybrid, mrna29815.1-v1.0-hybrid, mrna07945.1-v1.0-hybrid
  Pyruvate + H+ => CO2 + Acetaldehyde
Acetolactate synthase large subunit (EC 2.2.1.6)
  genes: mrna09201.1-v1.0-hybrid
  2 Pyruvate + H+ => CO2 + (S)-2-Acetolactate
  Pyruvate + H+ + 2-Oxobutyrate => CO2 + 2-Aceto-2-hydroxybutanoate
Acetolactate synthase small subunit (EC 2.2.1.6)
  genes: mrna10139.1-v1.0-hybrid, mrna20244.1-v1.0-hybrid, mrna29713.1-v1.0-hybrid
  2 Pyruvate + H+ => CO2 + (S)-2-Acetolactate
  Pyruvate + H+ + 2-Oxobutyrate => CO2 + 2-Aceto-2-hydroxybutanoate

PlantSEED subsystem: TCA cycle.
Class: Central Carbon
MetaCyc pathways covered: glyoxylate cycle; TCA cycle II (plants and fungi)